Organism: Veillonella criceti. Proteins placed by automatic annotation (unreviewed entries).

Sub-pathway: GMP from XMP (L-Gln route)
Step 1 of 1: GMP synthase (glutamine-hydrolyzing) (EC 6.3.5.2). Genes: guaA (NCTC12020_01246, A0A380NLX8)
  XMP + L-glutamine + ATP + H2O = GMP + L-glutamate + AMP + diphosphate + 2 H(+) [RHEA:11680]

Pathway: GMP biosynthesis (purine metabolism) in Veillonella criceti.
